Diclofenac NSAID Action Pathway (SMP0124633, PW126117)

Organism: Homo sapiens
Category: Drug Action

Summary:
Diclofenac is an NSAID used to treat the signs and symptoms of osteoarthritis and rheumatoid arthritis. Diclofenac possesses anti-inflammatory, analgesic, and antipyretic activity. It targets the prostaglandin G/H synthase-1 (COX-1) and prostaglandin G/H synthase-2 (COX-2) in the cyclooxygenase pathway. The cyclooxygenase pathway begins in the cytosol with phospholipids being converted into arachidonic acid by the action of phospholipase A2. The rest of the pathway occurs on the endoplasmic reticulum membrane, where prostaglandin G/H synthase 1 & 2 convert arachidonic acid into prostaglandin H2. Prostaglandin H2 can either be converted into thromboxane A2 via thromboxane A synthase, prostacyclin/prostaglandin I2 via prostacyclin synthase, or prostaglandin E2 via prostaglandin E synthase. COX-2 is an inducible enzyme that is responsible for prostaglandin synthesis during inflammation. It leads to the formation of prostaglandin E2 which is responsible for contributing to the inflammatory response by activating immune cells and for increasing pain sensation by acting on pain fibers. Diclofenac inhibits the action of COX-1 and COX-2 on the endoplasmic reticulum membrane. This reduces the formation of prostaglandin H2 and therefore, prostaglandin E2 (PGE2). The low concentration of prostaglandin E2 attenuates the effect it has on stimulating immune cells and pain fibers, consequently reducing inflammation and pain. Inflammatory and infectious diseases trigger fever. Cytokines are produced in the central nervous system (CNS) during an inflammatory response. These cytokines induce COX-2 production that increases the synthesis of prostaglandin, specifically prostaglandin E2 which adjusts hypothalamic temperature control by increasing heat production. Because diclofenac decreases PGE2 in the CNS, it has an antipyretic effect. Antipyretic effects increase peripheral blood flow, vasodilation, and subsequent heat dissipation. It is administered in many different ways: as a topical ointment/cream/gel/patch, as an oral tablet/capsule, as an ophthalmic solution, and as a rectal suppository.

Reactions among these elements:
1. Arachidonic acid + 2 Oxygen => Prostaglandin G2; catalysed by Prostaglandin G/H synthase 1 (PTGS1), Prostaglandin G/H synthase 2 (PTGS2)
2. Prostaglandin G2 => Prostaglandin H2 + Water; catalysed by Prostaglandin G/H synthase 1 (PTGS1), Prostaglandin G/H synthase 2 (PTGS2)
3. Prostaglandin H2 => Thromboxane A2; catalysed by Thromboxane-A synthase  (TBXAS1)
4. Prostaglandin H2 => Prostaglandin I2; catalysed by Prostacyclin synthase (PTGIS)
5. Prostaglandin H2 => Prostaglandin E2; catalysed by Prostaglandin E synthase (PTGES)
6. Arachidonic acid => Prostaglandin G2; catalysed by Prostaglandin G/H synthase 1 (PTGS1), Prostaglandin G/H synthase 2 (PTGS2)
7. Arachidonic acid => Prostaglandin H2; catalysed by Prostaglandin G/H synthase 1 (PTGS1), Prostaglandin G/H synthase 2 (PTGS2)

Proteins:
Prostaglandin G/H synthase 1 (PTGS1, P23219); Prostaglandin G/H synthase 2 (PTGS2, P35354); Solute carrier family 22 member 6 (SLC22A6, Q4U2R8); Prostaglandin E synthase (PTGES, O14684); Prostacyclin synthase (PTGIS, Q16647); Thromboxane-A synthase (TBXAS1, P24557); Thromboxane-A synthase (TBXAS1, Q9HD82); Cytosolic phospholipase A2 (PLA2G4A, P47712)

Compounds and other labels in the diagram:
Acceptor; Arachidonic acid; Calcium; Diclofenac; Glutathione; Inhibition; Oxygen; Prostaglandin E2; Prostaglandin G2; Prostaglandin H2; Prostaglandin I2; Prostaglandins; Reduced acceptor; Thromboxane A2; Water

References:
PMID 29126136, PMID 16740558, PMID 16968830, PMID 20470236, PMID 22981510, PMID 9305847, PMID 10377395, PMID 10760517, PMID 8185632, PMID 11281454, PMID 11780052, PMID 1714723, PMID 1730669